Organism: Aquimonas voraii. Proteins placed by automatic annotation (unreviewed entries).

Member: glutathione gamma-glutamate hydrolase (EC 3.4.19.13); gamma-glutamyltransferase (EC 2.3.2.2). Genes: SAMN04488509_11931 (A0A1G7A803)
  glutathione + H2O = L-cysteinylglycine + L-glutamate [RHEA:28807]
  an N-terminal (5-L-glutamyl)-[peptide] + an alpha-amino acid = 5-L-glutamyl amino acid + an N-terminal L-alpha-aminoacyl-[peptide] [RHEA:23904]
  an S-substituted glutathione + H2O = an S-substituted L-cysteinylglycine + L-glutamate [RHEA:59468]
Member: glutathione gamma-glutamate hydrolase (EC 3.4.19.13); gamma-glutamyltransferase (EC 2.3.2.2). Genes: SAMN04488509_10673 (A0A1G6X762)
  an S-substituted glutathione + H2O = an S-substituted L-cysteinylglycine + L-glutamate [RHEA:59468]
  glutathione + H2O = L-cysteinylglycine + L-glutamate [RHEA:28807]
  an N-terminal (5-L-glutamyl)-[peptide] + an alpha-amino acid = 5-L-glutamyl amino acid + an N-terminal L-alpha-aminoacyl-[peptide] [RHEA:23904]

Pathway: glutathione metabolism (sulfur metabolism) in Aquimonas voraii.
